Ergothioneine biosynthesis in Mycobacterium ahvazicum

Class: Amino-acid biosynthesis. Proteins placed by automatic annotation (unreviewed entries).

Member: glutamate--cysteine ligase (EC 6.3.2.2). Genes: egtA (MAAFP003_5137, A0A2K4YI15)
  L-cysteine + L-glutamate + ATP = gamma-L-glutamyl-L-cysteine + ADP + phosphate + H(+) [RHEA:13285]
Member: L-histidine N(alpha)-methyltransferase (EC 2.1.1.44). Genes: egtD (MAAFP003_5134, A0A2K4YI22)
  L-histidine + 3 S-adenosyl-L-methionine = hercynine + 3 S-adenosyl-L-homocysteine + 3 H(+) [RHEA:38471]
Member: gamma-glutamyl hercynylcysteine S-oxide hydrolase (EC 3.5.1.118). Genes: egtC (MAAFP003_5135, A0A2K4YI20)
  gamma-L-glutamyl-hercynylcysteine S-oxide + H2O = S-(hercyn-2-yl)-L-cysteine S-oxide + L-glutamate [RHEA:42684]
